# Sphingolipid metabolism - Peromyscus leucopus (white-footed mouse)
KEGG pathway pleu00600
Organism: Peromyscus leucopus (white-footed mouse) (Eukaryotes > Animals > Mammals > Rodents)
Genes are placed on KEGG's reference pathway by orthology. The organism may not use every step.
Class: Metabolism > Lipid metabolism

Sphingosine biosynthesis (module M00099, complete in this genome):
(1) Palmitoyl-CoA => 3-Dehydrosphinganine. Palmitoyl-CoA + L-Serine <=> 3-Dehydrosphinganine + CoA + CO2 (R01281, EC 2.3.1.50). Catalysed by serine palmitoyltransferase: Sptlc1 (114689476), Sptlc2 (114697725), Sptlc3 (114702966).
(2) 3-Dehydrosphinganine => Sphinganine. Sphinganine + NADP+ <=> 3-Dehydrosphinganine + NADPH + H+ (R02978, EC 1.1.1.102). Catalysed by 3-dehydrosphinganine reductase: Kdsr (114702809).
(3) Sphinganine => Dihydroceramide. Acyl-CoA + Sphinganine <=> CoA + Dihydroceramide (R06517, EC 2.3.1.291, 2.3.1.297, 2.3.1.298, 2.3.1.299). Catalysed by sphingoid base N-stearoyltransferase: Cers1 (114682854); sphingoid base N-palmitoyltransferase: Cers5 (114696680), Cers6 (114701812); very-long-chain ceramide synthase: Cers2 (114682369), Cers4 (114686059); very-long-chain ceramide synthase / ultra-long-chain ceramide synthase: Cers3 (114695508).
(4) Dihydroceramide => N-Acylsphingosine. Reaction R06519. No gene is listed for this step.
(5) N-Acylsphingosine => Sphingosine. N-Acylsphingosine + H2O <=> Fatty acid + Sphingosine (R01494, EC 3.5.1.23). Catalysed by alkaline ceramidase: Acer1 (114688575); acid ceramidase: Asah1 (114695135).

Lactosylceramide biosynthesis (module M00066, complete in this genome):
(1) N-Acylsphingosine => Glucosylceramide. UDP-glucose + N-Acylsphingosine <=> UDP + Glucosylceramide (R01497, EC 2.4.1.80). Catalysed by ceramide glucosyltransferase: Ugcg (114682515).
(2) Glucosylceramide => Lactosylceramide. Glucosylceramide + UDP-alpha-D-galactose <=> Lactosylceramide + UDP (R03354, EC 2.4.1.274). Catalysed by beta-1,4-galactosyltransferase 6: B4galt6 (114704987); beta-1,4-galactosyltransferase 5: B4galt5 (114692662).

Sphingosine degradation (module M00100, complete in this genome):
(1) Sphingosine => Sphingosine 1-phosphate. Sphingosine + ATP <=> Sphingosine 1-phosphate + ADP (R01926, EC 2.7.1.91). Catalysed by sphingosine kinase: Sphk2 (114684677), Sphk1 (114707026).
(2) Sphingosine 1-phosphate => Ethanolamine phosphate. Sphingosine 1-phosphate <=> Ethanolamine phosphate + Hexadecenal (R06516, EC 4.1.2.27). Catalysed by sphinganine-1-phosphate aldolase: Sgpl1 (114704742).

Sulfoglycolipids biosynthesis, ceramide/1-alkyl-2-acylglycerol => sulfatide/seminolipid (module M00067, complete in this genome):
(1) N-Acylsphingosine => Galactosylceramide. UDP-alpha-D-galactose + N-Acylsphingosine <=> UDP + Galactosylceramide (R01500, EC 2.4.1.47). Catalysed by ceramide galactosyltransferase: Ugt8 (114684609).
(2) Galactosylceramide => Sulfatide. 3'-Phosphoadenylyl sulfate + Galactosylceramide <=> Adenosine 3',5'-bisphosphate + Sulfatide (R04017, EC 2.8.2.11). Catalysed by galactosylceramide sulfotransferase: Gal3st1 (114694017).
(3) New starting compound: 1-Alkyl-2-acylglycerol => Galactosyl-1-alkyl-2-acylglycerol. 1-Alkyl-2-acylglycerol + UDP-alpha-D-galactose <=> Galactosyl-1-alkyl-2-acylglycerol + UDP (R10804, EC 2.4.1.47). Catalysed by ceramide galactosyltransferase: Ugt8.
(4) Galactosyl-1-alkyl-2-acylglycerol => Seminolipid. 3'-Phosphoadenylyl sulfate + Galactosyl-1-alkyl-2-acylglycerol <=> Adenosine 3',5'-bisphosphate + Seminolipid (R10805, EC 2.8.2.11). Catalysed by galactosylceramide sulfotransferase: Gal3st1.

Further reactions:
  Dihydroceramide => Sphinganine. Dihydroceramide + H2O <=> Fatty acid + Sphinganine (R06518, EC 3.5.1.23). Catalysed by dihydroceramidase: Acer3 (114698683); acid ceramidase: Asah1.
  Sphinganine => Sphinganine 1-phosphate. ATP + Sphinganine <=> ADP + Sphinganine 1-phosphate (R02976, EC 2.7.1.91). Catalysed by sphingosine kinase: Sphk2, Sphk1.
  Sphinganine 1-phosphate => Ethanolamine phosphate. Sphinganine 1-phosphate <=> Ethanolamine phosphate + Hexadecanal (R02464, EC 4.1.2.27). Catalysed by sphinganine-1-phosphate aldolase: Sgpl1.
  Sphinganine 1-phosphate => Sphinganine. Sphinganine 1-phosphate + H2O <=> Sphinganine + Orthophosphate (R06520, EC 3.1.3.4). Catalysed by phospholipid phosphatase: Plpp2 (114689172), Plpp1 (114703628), Plpp3 (114705854); sphingosine-1-phosphate phosphatase 1: Sgpp1 (114683641); sphingosine-1-phosphate phosphotase 2: Sgpp2 (114706790).
  Phytoceramide => Phytosphingosine. Phytoceramide + H2O <=> Fatty acid + Phytosphingosine (R06528, EC 3.5.1.23). Catalysed by acid ceramidase: Asah1.
  N-Acylsphingosine => Ceramide 1-phosphate. ATP + N-Acylsphingosine <=> ADP + Ceramide 1-phosphate (R01495, EC 2.7.1.138). Catalysed by ceramide kinase: Cerk (114699210).
  Ceramide 1-phosphate => N-Acylsphingosine. Ceramide 1-phosphate + H2O <=> N-Acylsphingosine + Orthophosphate (R06522, EC 3.1.3.4). Catalysed by phospholipid phosphatase: Plpp2, Plpp1, Plpp3; sphingosine-1-phosphate phosphatase 1: Sgpp1; sphingosine-1-phosphate phosphotase 2: Sgpp2.
  Galactosylceramide => N-Acylsphingosine. Galactosylceramide + H2O <=> D-Galactose + N-Acylsphingosine (R03617, EC 3.2.1.46). Catalysed by galactosylceramidase: Galc (114697580).
  Sphingomyelin => N-Acylsphingosine. Sphingomyelin + H2O <=> N-Acylsphingosine + Choline phosphate (R02541, EC 3.1.4.12). Catalysed by sphingomyelin phosphodiesterase: Smpd1 (114683813); sphingomyelin phosphodiesterase 2: Smpd2 (114707526); sphingomyelin phosphodiesterase 3: Smpd3 (114683435); sphingomyelin phosphodiesterase 4: 114688140; ectonucleotide pyrophosphatase/phosphodiesterase family member 7: Enpp7 (114708939).
  N-Acylsphingosine <=> Sphingomyelin. N-Acylsphingosine + Phosphatidylcholine <=> Sphingomyelin + 1,2-Diacyl-sn-glycerol (R08969, EC 2.7.8.27). Catalysed by sphingomyelin synthase / ceramide phosphoethanolamine synthase / phosphatidylethanolamine phospholipase C: Sgms2 (114682862).
  N-Acylsphingosine => Ceramide phosphoethanolamine. Phosphatidylethanolamine + N-Acylsphingosine <=> Ceramide phosphoethanolamine + 1,2-Diacyl-sn-glycerol (R13541, EC 2.7.8.48). Catalysed by sphingomyelin synthase / ceramide phosphoethanolamine synthase / phosphatidylethanolamine phospholipase C: Sgms2; ceramide phosphoethanolamine synthase / phosphatidylethanolamine phospholipase C: Samd8 (114700216).
  Digalactosylceramide => Galactosylceramide. Digalactosylceramide + H2O <=> Galactosylceramide + D-Galactose (R04019, EC 3.2.1.22). Catalysed by alpha-galactosidase: Gla (114697017).
  Sulfatide => Galactosylceramide. Sulfatide + H2O <=> Galactosylceramide + Sulfate (R04856, EC 3.1.6.8). Catalysed by arylsulfatase A: Arsa (114693035).
  Digalactosylceramide => Digalactosylceramide sulfate. 3'-Phosphoadenylyl sulfate + Digalactosylceramide <=> Adenosine 3',5'-bisphosphate + Digalactosylceramide sulfate (R05105, EC 2.8.2.11). Catalysed by galactosylceramide sulfotransferase: Gal3st1.
  Sphingosine => N-Acylsphingosine. Acyl-CoA + Sphingosine <=> CoA + N-Acylsphingosine (R01496, EC 2.3.1.291, 2.3.1.297, 2.3.1.298, 2.3.1.299). Catalysed by sphingoid base N-stearoyltransferase: Cers1; sphingoid base N-palmitoyltransferase: Cers5, Cers6; very-long-chain ceramide synthase: Cers2, Cers4; very-long-chain ceramide synthase / ultra-long-chain ceramide synthase: Cers3.
  Sphingosine => Psychosine. UDP-alpha-D-galactose + Sphingosine <=> UDP + Psychosine (R01928, EC 2.4.1.47). Catalysed by ceramide galactosyltransferase: Ugt8.
  Psychosine => Sphingosine. Psychosine + H2O <=> D-Galactose + Sphingosine (R13179, EC 3.2.1.46). Catalysed by galactosylceramidase: Galc.
  Glucosylceramide => N-Acylsphingosine. Glucosylceramide + H2O <=> D-Glucose + N-Acylsphingosine (R01498, EC 3.2.1.45). Catalysed by glucosylceramidase: Gba1 (114707934); non-lysosomal glucosylceramidase: Gba2 (114703206).
  Lactosylceramide => Glucosylceramide. Lactosylceramide + H2O <=> Glucosylceramide + D-Galactose (R03355, EC 3.2.1.23). Catalysed by beta-galactosidase: Glb1 (114709243).
  Lactosylceramide => Lactosylceramide sulfate. 3'-Phosphoadenylyl sulfate + Lactosylceramide <=> Adenosine 3',5'-bisphosphate + Lactosylceramide sulfate (R12960, EC 2.8.2.11). Catalysed by galactosylceramide sulfotransferase: Gal3st1.
  Lactosylceramide sulfate => Lactosylceramide. Lactosylceramide sulfate + H2O <=> Lactosylceramide + Sulfate (R12961, EC 3.1.6.8). Catalysed by arylsulfatase A: Arsa.
  Lactosylceramide sulfate => Gangliotriaosylceramide-II3 sulfate. UDP-N-acetyl-D-galactosamine + Lactosylceramide sulfate <=> UDP + Gangliotriaosylceramide-II3 sulfate (R12962, EC 2.4.1.92). Catalysed by (N-Acetylneuraminyl)-galactosylglucosylceramide N-acetylgalactosaminyltransferase: B4galnt1 (114704807).
  Gangliotriaosylceramide-II3 sulfate => Lactosylceramide sulfate. Gangliotriaosylceramide-II3 sulfate + H2O <=> Lactosylceramide sulfate + N-Acetyl-D-galactosamine (R12963, EC 3.2.1.52). Catalysed by hexosaminidase: Hexb (114694692), Hexa (114708920).
  Sphingosine 1-phosphate => Sphingosine. Sphingosine 1-phosphate + H2O <=> Sphingosine + Orthophosphate (R06521, EC 3.1.3.4). Catalysed by phospholipid phosphatase: Plpp2, Plpp1, Plpp3; sphingosine-1-phosphate phosphatase 1: Sgpp1; sphingosine-1-phosphate phosphotase 2: Sgpp2.
  GM4 => Galactosylceramide. Galactosylceramide + N-Acetylneuraminate <=> GM4 + H2O (R04018, EC 3.2.1.18). Catalysed by sialidase-1: Neu1 (114705873); sialidase-2/3/4: Neu2 (114697889), Neu3 (114698705), Neu4 (114707818).
  Globoside => alpha-D-Galactosyl-(1->4)-beta-D-galactosyl-(1->4)-beta-D-glucosyl-(1<->1)-ceramide. alpha-D-Galactosyl-(1->4)-beta-D-galactosyl-(1->4)-beta-D-glucosyl-(1<->1)-ceramide + N-Acetyl-D-galactosamine <=> Globoside + H2O (R04184, EC 3.2.1.52). Catalysed by hexosaminidase: Hexb, Hexa.
  alpha-D-Galactosyl-(1->4)-beta-D-galactosyl-(1->4)-beta-D-glucosyl-(1<->1)-ceramide => Lactosylceramide. alpha-D-Galactosyl-(1->4)-beta-D-galactosyl-(1->4)-beta-D-glucosyl-(1<->1)-ceramide + H2O <=> D-Galactose + Lactosylceramide (R03618, EC 3.2.1.22). Catalysed by alpha-galactosidase: Gla.
  D-Galactosyl-N-acetyl-D-galactosaminyl-(N-acetylneuraminyl)-D-galactosyl-D-glucosylceramide => N-Acetyl-D-galactosaminyl-(N-acetylneuraminyl)-D-galactosyl-D-glucosylceramide. D-Galactosyl-N-acetyl-D-galactosaminyl-(N-acetylneuraminyl)-D-galactosyl-D-glucosylceramide + H2O <=> N-Acetyl-D-galactosaminyl-(N-acetylneuraminyl)-D-galactosyl-D-glucosylceramide + D-Galactose (R04633, EC 3.2.1.23). Catalysed by beta-galactosidase: Glb1.
  N-Acetyl-D-galactosaminyl-(N-acetylneuraminyl)-D-galactosyl-D-glucosylceramide => GM3. N-Acetyl-D-galactosaminyl-(N-acetylneuraminyl)-D-galactosyl-D-glucosylceramide + H2O <=> GM3 + N-Acetyl-D-galactosamine (R04586, EC 3.2.1.52). Catalysed by hexosaminidase: Hexb, Hexa.
  GM3 => Lactosylceramide. Lactosylceramide + N-Acetylneuraminate <=> GM3 + H2O (R03491, EC 3.2.1.18). Catalysed by sialidase-1: Neu1; sialidase-2/3/4: Neu2, Neu3, Neu4.
  GA1 => GA2. GA1 + H2O <=> GA2 + D-Galactose (R05112, EC 3.2.1.23). Catalysed by beta-galactosidase: Glb1.
  GA2 => Lactosylceramide. GA2 + H2O <=> Lactosylceramide + N-Acetyl-D-galactosamine (R03492, EC 3.2.1.52). Catalysed by hexosaminidase: Hexb, Hexa.
  D-Glucosylsphingosine => Sphingosine. D-Glucosylsphingosine + H2O <=> D-Glucose + Sphingosine (R13178, EC 3.2.1.45). Catalysed by glucosylceramidase: Gba1; non-lysosomal glucosylceramidase: Gba2.

Other genes on the map:
  114701480: LOW QUALITY PROTEIN: prosaposin-like [K12382]
  Psapl1 (114702059): proactivator polypeptide-like 1 [K12382]
  Psap (114704736): prosaposin isoform X1 [K12382]
  Gm2a (114700407): ganglioside GM2 activator [K12383]

Modules complete in this genome:
  Lactosylceramide biosynthesis (M00066)
  Sphingosine biosynthesis (M00099)
  Sphingosine degradation (M00100)
  Sulfoglycolipids biosynthesis, ceramide/1-alkyl-2-acylglycerol => sulfatide/seminolipid (M00067)
  Ceramide biosynthesis (M00094)
